DTMP biosynthesis via salvage pathway in Sulfitobacter alexandrii

Class: Pyrimidine metabolism. Proteins placed by automatic annotation (unreviewed entries).

Sub-pathway: dTMP from thymine
Step 1 of 2: thymidine phosphorylase (EC 2.4.2.4); pyrimidine-nucleoside phosphorylase (EC 2.4.2.2). Genes: deoA (BOO69_04260, A0A1J0WEI0)
  thymidine + phosphate = 2-deoxy-alpha-D-ribose 1-phosphate + thymine [RHEA:16037]
